Glutathione biosynthesis in Paucilactobacillus oligofermentans DSM 15707 = LMG 22743

Class: Sulfur metabolism. Proteins placed by automatic annotation (unreviewed entries).

Sub-pathway: glutathione from L-cysteine and L-glutamate
Step 1 of 2: glutamate--cysteine ligase (EC 6.3.2.2). Genes: FC70_GL000749 (A0A0R1REX9)
  L-cysteine + L-glutamate + ATP = gamma-L-glutamyl-L-cysteine + ADP + phosphate + H(+) [RHEA:13285]
